# Cyanoamino acid metabolism - Mammaliicoccus stepanovicii
KEGG pathway sste00460
Organism: Mammaliicoccus stepanovicii (Prokaryotes > Bacteria > Bacilli > Mammaliicoccus)
Derived from the reference map by orthology, which does not show that the pathway is active here.
Class: Metabolism > Metabolism of other amino acids

Reactions:
- L-Asparagine => L-Aspartate. L-Asparagine + H2O <=> L-Aspartate + Ammonia (R00485, EC 3.5.1.1). Catalysed by L-asparaginase: ansA (SAMEA4384403_1298).
- Glycine <=> L-Serine. 5,10-Methylenetetrahydrofolate + Glycine + H2O <=> Tetrahydrofolate + L-Serine (R00945, EC 2.1.2.1). Catalysed by glycine hydroxymethyltransferase: glyA (SAMEA4384403_0642).
